S-adenosyl-L-methionine biosynthesis in Sulfitobacter donghicola DSW-25 = KCTC 12864 = JCM 14565

Class: Amino-acid biosynthesis. Proteins placed by automatic annotation (unreviewed entries).

Sub-pathway: S-adenosyl-L-methionine from L-methionine
Step 1 of 1: methionine adenosyltransferase (EC 2.5.1.6). Genes: metK (DSW25_17375, A0A073ICL3)
  L-methionine + ATP + H2O = S-adenosyl-L-methionine + phosphate + diphosphate [RHEA:21080]
